Disease: autosomal dominant nonsyndromic deafness 11
Species: Mus musculus
Database: Rat Genome Database disease ontology annotations
Description: An autosomal dominant nonsyndromic deafness that is characterized by postlingual onset in the first decade of life with a flat or gently downsloping audioprofiles and has material basis in mutation in the MYO7A gene on chromosome 11q13.
Identifier: DOID:0110543
Synonyms: autosomal dominant deafness 11; autosomal dominant nonsyndromic hearing loss 11; DFNA11
Parent terms: is a autosomal dominant nonsyndromic deafness
Evidence codes: ISO sequence orthology

Genes annotated directly (1):
- Myo7a (myosin VIIA): ISO from CTD; ISO from OMIM; ISO from ClinVar PMID:10094549
